# CNOT1
Organism: Homo sapiens

Predicted complexes listed under this subunit:
CNOT1, CNOT3, CNOT9, CNOT7 [hu.MAP2]
CNOT1, TOB1, TOB2, BTG3, CNOT7 [hu.MAP]
CNOT1, CNOT3, HNRNPLL, CNOT9 [Havugimana2012]
CNOT1, CNOT3, SHC1, CNOT2, DDX41 [Compleat, NetworkBlast]
CNOT1, CNOT3, PABPC4, CNOT2, CNOT7 [Compleat, NetworkBlast]
CNOT1, CNOT3, ILK, PARVA, CNOT2, CNOT7 [Compleat, NetworkBlast]
CNOT1, CNOT3, ARHGEF18, ERBIN, CNOT2, CNOT7 [Compleat, NetworkBlast]
CNOT1, CNOT3, CNOT9, CNOT6L, CNOT12, CNOT10, CNOT2, CNOT8, CNOT7, CNOT11, CNOT6 [hu.MAP2]
CNOT1, CNOT3, TOB1, TOB2, FHL2, BTG3, CNOT9, CNOT6L, CNOT12, CNOT10, CNOT2, CNOT8, CNOT7, CNOT11, CNOT6 [hu.MAP]
CNOT1, CNOT3, TOB1, NANOS2, TOB2, FHL2, BTG3, OBI1, RIBC1, CNOT9, CNOT6L, CNOT12, CNOT10, GPBP1L1, CNOT2, CNOT8, CNOT7, CNOT11, CNOT6 [hu.MAP2]
CNOT1, GARRE1, CNOT3, MMP7, TOB1, NANOS2, TOB2, BTG3, OBI1, RIBC1, CNOT9, CNOT6L, TEX13A, CNOT12, CNOT10, GPBP1L1, CNOT2, CNOT8, CNOT7, CNOT11, CNOT6, SMG5 [hu.MAP2]
CNOT1, CNOT3, GADD45B, MMP7, TOB1, NANOS2, TOB2, FHL2, BTG3, OBI1, RAVER1, RIBC1, CNOT9, CNOT6L, FANCD2OS, TEX13A, CNOT12, CNOT10, CNOT2, CNOT8, CNOT7, CNOT11, CNOT6 [hu.MAP3]
CNOT1, PABPN1L, CNOT3, GADD45B, MMP7, TOB1, NANOS2, BTG1, BTG2, TOB2, FHL2, BTG3, OBI1, RAVER1, RIBC1, CNOT9, CNOT6L, FANCD2OS, TEX13A, CNOT12, CNOT10, CNOT2, CNOT8, CNOT7, CNOT11, CNOT6 [hu.MAP3]